Citric acid cycle in Turicibacter sanguinis ERR2230131
Subsystem of AGORA2 Turicibacter sanguinis ERR2230131, a genome-scale metabolic model of Turicibacter sanguinis ERR2230131, version 2.01. It holds 10 reactions and 7 genes.

1. aconitase (half-reaction A, Citrate hydro-lyase), EC 4.2.1.3
   Citrate ⇌ cis-Aconitate + H2O  (cytosol)
   Genes: unknown gene and ERR2230131.contigs.RAST.CDS.2646
   MetaNetX MNXR443

2. aconitase (half-reaction B, Isocitrate hydro-lyase), EC 4.2.1.3
   cis-Aconitate + H2O ⇌ Isocitrate  (cytosol)
   Genes: unknown gene and ERR2230131.contigs.RAST.CDS.2646
   MetaNetX MNXR30609

3. isocitrate dehydrogenase NAD, EC 1.1.1.41
   Isocitrate + NAD+ ⇌ 2-Oxoglutarate + CO2 + NADH  (cytosol)
   Genes: ERR2230131.contigs.RAST.CDS.2645
   MetaNetX MNXR31728

4. phosphoenolpyruvate carboxykinase, EC 4.1.1.49
   ATP + Oxaloacetate ⇌ ADP + CO2 + Phosphoenolpyruvate  (cytosol)
   Genes: ERR2230131.contigs.RAST.CDS.2551
   MetaNetX MNXR4383

5. fumarate reductase, EC 1.3.99.1
   Fumarate + Menaquinol 8 → Menaquinone 8 + Succinate  (cytosol)
   Genes: unknown genes and (ERR2230131.contigs.RAST.CDS.266 or ERR2230131.contigs.RAST.CDS.901) and unknown genes
   MetaNetX MNXR26704

6. succinate dehydrogenase, EC 1.3.5.2
   FAD + Succinate ⇌ FADH2 + Fumarate  (cytosol)
   Genes: ERR2230131.contigs.RAST.CDS.901 or ERR2230131.contigs.RAST.CDS.266
   MetaNetX MNXR82874

7. fumarate reductase, EC 1.3.99.1
   2-Demethylmenaquinol 8 + Fumarate → 2-Demethylmenaquinone 8 + Succinate  (cytosol)
   Genes: unknown genes and (ERR2230131.contigs.RAST.CDS.266 or ERR2230131.contigs.RAST.CDS.901) and unknown genes
   MetaNetX MNXR69006

8. succinate dehydrogenase (irreversible), EC 1.3.5.2
   Ubiquinone-8 + Succinate → Fumarate + Ubiquinol-8  (cytosol)
   Genes: (ERR2230131.contigs.RAST.CDS.901 or ERR2230131.contigs.RAST.CDS.266) and unknown genes
   MetaNetX MNXR69008

9. fumarate reductase, EC 1.3.99.1
   Fumarate + Ubiquinol-8 → Ubiquinone-8 + Succinate  (cytosol)

10. Fumarase, EC 4.2.1.2
   Fumarate + H2O ⇌ L-malate  (cytosol)
   Genes: ERR2230131.contigs.RAST.CDS.2116 or ERR2230131.contigs.RAST.CDS.2115
   Rhea 12463; KEGG R01082; MetaNetX MNXR99705